ecModel_batch_curated (Yeast-Species-GEMs, ec_Lachancea_fermentati_GEM): Exchange and demand reactions
Organism: Lachancea fermentati
495 reactions.

Boundary reactions, extracellular, leaves the system: (1->3)-beta-D-glucan; (R)-carnitine; (R)-lactate; (R)-mevalonate; (R)-pantothenate; (R,R)-2,3-butanediol; (S)-3-methyl-2-oxopentanoate; (S)-lactate; (S)-malate; 1-(sn-glycero-3-phospho)-1D-myo-inositol; 1-acylglycerophosphocholine; 2'-deoxyadenosine; 2'-deoxyguanosine; 2'-deoxyinosine; 2'-deoxyuridine; 2-isopropylmalate; 2-methylbutanal; 2-methylbutanol; 2-methylbutyl acetate; 2-oxoglutarate; 2-phenylethanol; 3-methylbutanal; 4-aminobenzoate; 5-aminolevulinate; 5-formyltetrahydrofolic acid; 7,8-diaminononanoate; 8-amino-7-oxononanoate; 9H-xanthine; acetaldehyde; acetate; adenine; adenosine 3',5'-bismonophosphate; adenosine; allantoate; allantoin; trehalose; alpha-D-glucosamine 6-phosphate; ammonium; biotin; carbon dioxide; choline; citrate; cytidine; cytosine; D-arabinose; D-fructose; D-galactose; D-galacturonate; D-glucitol; D-mannose; D-ribose; D-xylose; decanoate; deoxycytidine; dTTP; episterol; ergosterol; ethanol; ethanolamine; ethyl acetate; fecosterol; FMN; folate; formate; fumarate; gamma-aminobutyrate; glutathione disulfide; glutathione; glycerol; L-glycine; glycolaldehyde; glyoxylate; guanine; guanosine; H+; hexadecanal; hypoxanthine; indol-3-ylacetaldehyde; inosine; iron(2+); isoamyl acetate; isoamylol; isobutanol; isobutyl acetate; isobutyraldehyde; L-alanine; L-arabinitol; L-arabinose; L-arginine; L-asparagine; L-aspartate; L-cysteine; L-glucitol; L-glutamate; L-glutamine; L-histidine; L-homoserine; L-isoleucine; L-leucine; L-lysine; L-methionine; L-phenylalanine; L-proline; L-serine; L-sorbose; L-threonine; L-tryptophan; L-tyrosine; L-valine; lanosterol; laurate; maltose; myo-inositol; N,N'-diformyldityrosine; nicotinate; NMN; octanoate; ornithine; oxaloacetate; palmitate; palmitoleate; pectin; phenethyl acetate; phenylacetaldehyde; phosphate; potassium; putrescine; pyridoxine; pyruvate; riboflavin; S-adenosyl-L-methionine; S-methyl-L-methionine; sn-glycero-3-phosphocholine; sodium; spermidine; spermine; stearate; succinate; sucrose; sulphate; sulphite; taurine; TDP; thiamine; TMP; thymidine; tryptophol; uracil; urea; uridine.
Boundary reactions, extracellular, leaves the system: H2O; xanthosine; xylitol; zymosterol; 14-demethyllanosterol; ergosta-5,7,22,24(28)-tetraen-3beta-ol; butyrate; hexanoate; oleate; myristate; raffinose; melibiose; cysteamine; methanol; Ala-Gly; 3-oxalomalate(3-); 6-O-alpha-D-glucopyranosyl-D-fructofuranose; 5-dehydro-D-gluconate; D-tagatose; turanose; D-glucose 6-phosphate; alpha-maltotriose; D-glucose 1-phosphate; methyl alpha-D-glucopyranoside; D-Glucosamine; glycerone; Ala-Gln; Ala-Leu; Gly-Gln; Ala-His; Gly-Asn; Ala-Glu; Gly-Met; Ala-Asp; Gly-Glu; Ala-Thr; Met-Ala; L-citrulline; 2-aminobutanoate; choline phosphate; glycerol 1-phosphate; 2-phospho-D-glyceric acid; GMP; 3-phospho-serine; O-phosphonatooxy-D-serine(2-); diphosphate; triphosphate; phosphoenolpyruvate; N(omega)-phospho-L-arginine; carbamoyl phosphate; O-phosphoethanolamine; cysteamine S-phosphate; guanosine 2'-monophosphate; glycerol 2-phosphate(2-); 3'-GMP; 2-phosphoglycolate; 6-phospho-D-gluconate; D-mannose 6-phosphate; 2',3'-cyclic GMP; O(4)-phospho-L-tyrosine; O-phospho-L-threonine; 3-phosphonato-D-glycerate(3-); adenosine 2'-phosphate; 3'-AMP; 2',3'-cyclic AMP; D-mannose 1-phosphate; AMP; N(alpha)-acetyl-L-methionine; L-Methionine S-oxide; 3-sulfino-L-alanine; N-acetyl-L-cysteine; L-cysteate; 2-hydroxyethane-1-sulfonate; acetoacetate; N-acetyl-L-glutamate; UMP; CMP; thymidine 5'-monophosphate; thymidine 3'-monophosphate; cytidine 2'-phosphate; uridine 2'-phosphate; 3'-UMP; 2',3'-cyclic CMP; 2',3'-cyclic UMP; chloride; Cu2(+); Mn(2+); Zn(2+); Mg(2+); Ca(2+).
Boundary reactions, extracellular, closed by default: bicarbonate; D-glucose; oxygen; (1->3)-beta-D-glucan; (R)-carnitine; (R)-lactate; (R)-mevalonate; (R)-pantothenate; (R,R)-2,3-butanediol; (S)-3-methyl-2-oxopentanoate; (S)-lactate; (S)-malate; 1-(sn-glycero-3-phospho)-1D-myo-inositol; 1-acylglycerophosphocholine; 2'-deoxyadenosine; 2'-deoxyguanosine; 2'-deoxyinosine; 2'-deoxyuridine; 2-isopropylmalate; 2-methylbutanal; 2-methylbutanol; 2-methylbutyl acetate; 2-oxoglutarate; 2-phenylethanol; 3-methylbutanal; 4-aminobenzoate; 5-aminolevulinate; 5-formyltetrahydrofolic acid; 7,8-diaminononanoate; 8-amino-7-oxononanoate; 9H-xanthine; acetaldehyde; acetate; adenine; adenosine 3',5'-bismonophosphate; adenosine; allantoate; allantoin; trehalose; alpha-D-glucosamine 6-phosphate; bicarbonate; biotin; carbon dioxide; choline; citrate; cytidine; cytosine; D-arabinose; D-fructose; D-galactose; D-galacturonate; D-glucitol; D-mannose; D-ribose; D-xylose; decanoate; deoxycytidine; dTTP; episterol; ergosterol; ethanol; ethanolamine; ethyl acetate; fecosterol; FMN; folate; formate; fumarate; gamma-aminobutyrate; glutathione disulfide; glutathione; glycerol; L-glycine; glycolaldehyde; glyoxylate; guanine; guanosine; hexadecanal; hypoxanthine; indol-3-ylacetaldehyde; inosine; isoamyl acetate; isoamylol; isobutanol; isobutyl acetate; isobutyraldehyde; L-alanine; L-arabinitol; L-arabinose; L-arginine; L-asparagine; L-aspartate; L-cysteine; L-glucitol; L-glutamate; L-glutamine; L-histidine; L-homoserine; L-isoleucine; L-leucine; L-lysine; L-methionine; L-phenylalanine; L-proline; L-serine; L-sorbose; L-threonine; L-tryptophan; L-tyrosine; L-valine; lanosterol; laurate; maltose; myo-inositol; N,N'-diformyldityrosine; nicotinate; NMN; octanoate; ornithine; oxaloacetate; palmitate; palmitoleate; pectin; phenethyl acetate; phenylacetaldehyde; putrescine; pyridoxine; pyruvate; riboflavin; S-adenosyl-L-methionine; S-methyl-L-methionine; sn-glycero-3-phosphocholine; spermidine; spermine; stearate; succinate; sucrose; sulphite; taurine; TDP; thiamine; TMP; thymidine; tryptophol; uracil; urea; uridine; xanthosine; xylitol; zymosterol.
Boundary reactions, extracellular, closed by default: 14-demethyllanosterol; ergosta-5,7,22,24(28)-tetraen-3beta-ol; butyrate; hexanoate; oleate; myristate; raffinose; melibiose; cysteamine; methanol; Ala-Gly; 3-oxalomalate(3-); 6-O-alpha-D-glucopyranosyl-D-fructofuranose; 5-dehydro-D-gluconate; D-tagatose; turanose; D-glucose 6-phosphate; alpha-maltotriose; D-glucose 1-phosphate; methyl alpha-D-glucopyranoside; D-Glucosamine; glycerone; Ala-Gln; Ala-Leu; Gly-Gln; Ala-His; Gly-Asn; Ala-Glu; Gly-Met; Ala-Asp; Gly-Glu; Ala-Thr; Met-Ala; L-citrulline; 2-aminobutanoate; choline phosphate; glycerol 1-phosphate; 2-phospho-D-glyceric acid; GMP; 3-phospho-serine; O-phosphonatooxy-D-serine(2-); diphosphate; triphosphate; phosphoenolpyruvate; N(omega)-phospho-L-arginine; carbamoyl phosphate; O-phosphoethanolamine; cysteamine S-phosphate; guanosine 2'-monophosphate; glycerol 2-phosphate(2-); 3'-GMP; 2-phosphoglycolate; 6-phospho-D-gluconate; D-mannose 6-phosphate; 2',3'-cyclic GMP; O(4)-phospho-L-tyrosine; O-phospho-L-threonine; 3-phosphonato-D-glycerate(3-); adenosine 2'-phosphate; 3'-AMP; 2',3'-cyclic AMP; D-mannose 1-phosphate; AMP; N(alpha)-acetyl-L-methionine; L-Methionine S-oxide; 3-sulfino-L-alanine; N-acetyl-L-cysteine; L-cysteate; 2-hydroxyethane-1-sulfonate; acetoacetate; N-acetyl-L-glutamate; UMP; CMP; thymidine 5'-monophosphate; thymidine 3'-monophosphate; cytidine 2'-phosphate; uridine 2'-phosphate; 3'-UMP; 2',3'-cyclic CMP; 2',3'-cyclic UMP.
Boundary reactions, cytoplasm, leaves the system: biomass.
Boundary reactions, cytoplasm, closed by default: lipid backbone; lipid chain; biomass; lipid backbone; lipid chain; cofactor.
Boundary reactions, cytoplasm, enters the system: cofactor; prot_pool.
Boundary reactions, extracellular, enters the system: ammonium; D-glucose; H+; iron(2+); oxygen; phosphate; potassium; sodium; sulphate; H2O; chloride; Cu2(+); Mn(2+); Zn(2+); Mg(2+); Ca(2+).